DNA replication in Lactococcus garvieae Lg2

Class: Genetic information processing. Proteins placed by automatic annotation (unreviewed entries).

Member: ribonucleoside-diphosphate reductase (EC 1.17.4.1). Genes: LCGL_1322 (F9VEN1), LCGL_1323 (F9VEN2)
  a 2'-deoxyribonucleoside 5'-diphosphate + [thioredoxin]-disulfide + H2O = a ribonucleoside 5'-diphosphate + [thioredoxin]-dithiol [RHEA:23252]
